# Tryptophan metabolism - Halosquirtibacter laminarini
KEGG pathway hlam00380
Organism: Halosquirtibacter laminarini (Prokaryotes > Bacteria > Bacteroidota > Halosquirtibacter)
Derived from the reference map by orthology, which does not show that the pathway is active here.
Only part of this genome's gene assignments is listed here.
Class: Metabolism > Amino acid metabolism

[Reactions]
- 3-Hydroxyanthranilate => Cinnavalininate. 2 3-Hydroxyanthranilate + 4 Oxygen <=> Cinnavalininate + 2 Superoxide + 2 Hydrogen peroxide + 2 H+ (R02670, EC 1.11.1.21). Catalysed by catalase-peroxidase: katG (K4L44_04765).
- 2-Oxoadipate => Glutaryl-CoA. 2-Oxoadipate + CoA + NAD+ <=> Glutaryl-CoA + CO2 + NADH + H+ (R01933, EC 1.2.1.-). Catalysed by dihydrolipoyl dehydrogenase: K4L44_03635; 2-oxoglutarate dehydrogenase E2 component (dihydrolipoamide succinyltransferase): odhB (K4L44_00985).
